AMP biosynthesis via de novo pathway in Methanocella arvoryzae MRE50

Class: Purine metabolism. Proteins placed by automatic annotation (unreviewed entries).

Sub-pathway: AMP from IMP
Step 1 of 2: adenylosuccinate synthase (EC 6.3.4.4). Genes: purA (RCIX1751, Q0W3T3)
  IMP + L-aspartate + GTP = N(6)-(1,2-dicarboxyethyl)-AMP + GDP + phosphate + 2 H(+) [RHEA:15753]
Step 2 of 2: adenylosuccinate lyase (EC 4.3.2.2). Genes: purB (RCIX2420, Q0W286)
  (2S)-2-[5-amino-1-(5-phospho-beta-D-ribosyl)imidazole-4-carboxamido]succinate = 5-amino-1-(5-phospho-beta-D-ribosyl)imidazole-4-carboxamide + fumarate [RHEA:23920]
  N(6)-(1,2-dicarboxyethyl)-AMP = fumarate + AMP [RHEA:16853]
